Two-component system - Parolsenella catena
KEGG pathway pcat02020
Organism: Parolsenella catena (Prokaryotes > Bacteria > Actinomycetota > Parolsenella)
Projected from a reference pathway through KEGG orthologs, so not all of it need apply to this organism.
Class: Environmental Information Processing > Signal transduction

Interactions and regulation (reference wiring, genes placed by orthology):
  Key: -> activation, -| inhibition, => induced expression, =| repressed expression, --- binding, -+- dissociation, ..> indirect effect, -/- lost interaction, ... state change.
  vicR => pstS_1/pstS_2
  Potassium cation -> Pcatena_11680 [kdpD]
  Pcatena_11680 [kdpD] -> Pcatena_11690 [kdpE] (phosphorylation)
  srtK -> ompR_5 (phosphorylation)
  ompR_5 => srtK; ompR_5; ycbN; Pcatena_14520 [nisE]; Pcatena_14530 [nisG]

Genes:
  ompR_2 (Pcatena_05400): DNA-binding response regulator [K07658]
  vicR (Pcatena_15600): two-component system response regulator [K07776]
  pstS_1 (Pcatena_05340): phosphate ABC transporter substrate-binding protein [K02040]
  pstS_2 (Pcatena_06430): phosphate ABC transporter substrate-binding protein [K02040]
  Pcatena_11680: sensor histidine kinase [K07646; EC 2.7.13.3]
  Pcatena_11690: KDP operon transcriptional regulatory protein [K07667]
  Pcatena_03560: hypothetical protein [K08372; EC 3.4.21.-]
  Pcatena_00010: hypothetical protein [K02313]
  srtK (Pcatena_14550): two-component system sensor histidine kinase [K20487; EC 2.7.13.3]
  ompR_5 (Pcatena_14540): two-component system response regulator [K20488]
  ycbN (Pcatena_14510): ABC transporter ATP-binding protein [K20490]
  Pcatena_14520: ABC transporter, ATP binding protein [K20491]
  Pcatena_14530: hypothetical protein [K20492]
  Pcatena_10790: MFS transporter [K08177]
  Pcatena_12610: hypothetical protein [K02651]
  Pcatena_12660: hypothetical protein [K02279]
  Pcatena_12650: hypothetical protein [K02282]
  Pcatena_12640: type II secretion system protein E [K02283; EC 7.4.2.8]
  Pcatena_12630: hypothetical protein [K12510]
  Pcatena_12620: hypothetical protein [K12511]
  glnA (Pcatena_03500): glutamine synthetase [K01915; EC 6.3.1.2]
  Pcatena_05730: glutamine synthetase [K01915; EC 6.3.1.2]
  wzb (Pcatena_13520): protein-tyrosine phosphatase [K25307; EC 3.1.3.48]
